Organism: Allium sativum
Source: MapMan bin assignment (PLAZA 5.0)

Genes assigned to this bin (2):
- Asa4G00503
- Asa8G04307

MapMan bin: Cell cycle organisation > mitosis and meiosis > chromatin condensation > condensin I complex > component CAP-G
Identifier: 13.3.1.2.2
Parent bin: Cell cycle organisation > mitosis and meiosis > chromatin condensation > condensin I complex
